A KEGG organism pathway
Organism: Vibrio owensii (Prokaryotes > Bacteria > other Gammaproteobacteria > Vibrio)
Genes are placed on KEGG's reference pathway by orthology. The organism may not use every step.

[Reaction sequence 1]
1. Oxaloacetate => Phosphoenolpyruvate. ATP + Oxaloacetate <=> ADP + Phosphoenolpyruvate + CO2 (R00341, EC 4.1.1.49). Catalysed by phosphoenolpyruvate carboxykinase (ATP): A9237_07580.
2. Phosphoenolpyruvate <=> 2-Phospho-D-glycerate. 2-Phospho-D-glycerate <=> Phosphoenolpyruvate + H2O (R00658, EC 4.2.1.11). Catalysed by enolase 1/2/3: A9237_11035, A9237_24750.
3. 2-Phospho-D-glycerate <=> 3-Phospho-D-glycerate (R01518, EC 5.4.2.11, 5.4.2.12). Catalysed by 2,3-bisphosphoglycerate-dependent phosphoglycerate mutase: A9237_25950; 2,3-bisphosphoglycerate-independent phosphoglycerate mutase: A9237_09520.
4. 3-Phospho-D-glycerate <=> 3-Phospho-D-glyceroyl phosphate. ATP + 3-Phospho-D-glycerate <=> ADP + 3-Phospho-D-glyceroyl phosphate (R01512, EC 2.7.2.3). Catalysed by phosphoglycerate kinase: A9237_10845.
5. 3-Phospho-D-glyceroyl phosphate <=> D-Glyceraldehyde 3-phosphate. D-Glyceraldehyde 3-phosphate + Orthophosphate + NAD+ <=> 3-Phospho-D-glyceroyl phosphate + NADH + H+ (R01061, EC 1.2.1.12). Catalysed by glyceraldehyde 3-phosphate dehydrogenase (phosphorylating): A9237_13315, A9237_19060.
6. D-Glyceraldehyde 3-phosphate <=> Glycerone phosphate (R01015, EC 5.3.1.1). Catalysed by triosephosphate isomerase (TIM): A9237_07025.
7. Glycerone phosphate + D-Glyceraldehyde 3-phosphate <=> D-Fructose 1,6-bisphosphate. D-Fructose 1,6-bisphosphate <=> Glycerone phosphate + D-Glyceraldehyde 3-phosphate (R01068, EC 4.1.2.13). Catalysed by fructose-bisphosphate aldolase, class II: A9237_10850, A9237_25145.
8. D-Fructose 1,6-bisphosphate => D-Fructose 6-phosphate. D-Fructose 1,6-bisphosphate + H2O <=> D-Fructose 6-phosphate + Orthophosphate (R00762, EC 3.1.3.11). Catalysed by fructose-1,6-bisphosphatase II: A9237_06990; fructose-1,6-bisphosphatase I: A9237_06655.

[Reaction sequence 2]
1. Pyruvate + Thiamin diphosphate => 2-(alpha-Hydroxyethyl)thiamine diphosphate. Pyruvate + Thiamin diphosphate <=> 2-(alpha-Hydroxyethyl)thiamine diphosphate + CO2 (R00014, EC 1.2.4.1). Catalysed by pyruvate dehydrogenase E1 component: A9237_11330.
2. 2-(alpha-Hydroxyethyl)thiamine diphosphate + Enzyme N6-(lipoyl)lysine <=> [Dihydrolipoyllysine-residue acetyltransferase] S-acetyldihydrolipoyllysine + Thiamin diphosphate (R03270, EC 1.2.4.1). Catalysed by pyruvate dehydrogenase E1 component: A9237_11330.
3. [Dihydrolipoyllysine-residue acetyltransferase] S-acetyldihydrolipoyllysine <=> Acetyl-CoA + Enzyme N6-(dihydrolipoyl)lysine. Acetyl-CoA + Enzyme N6-(dihydrolipoyl)lysine <=> CoA + [Dihydrolipoyllysine-residue acetyltransferase] S-acetyldihydrolipoyllysine (R02569, EC 2.3.1.12). Catalysed by pyruvate dehydrogenase E2 component (dihydrolipoyllysine-residue acetyltransferase): aceF (A9237_11335).
Alternative to steps 1-3: Pyruvate => Acetyl-CoA. Pyruvate + CoA + NAD+ <=> Acetyl-CoA + CO2 + NADH + H+ (R00209, EC 1.2.1.104). Catalysed by pyruvate dehydrogenase E1 component: A9237_11330; dihydrolipoyl dehydrogenase: A9237_09940, A9237_11340; pyruvate dehydrogenase E2 component (dihydrolipoyllysine-residue acetyltransferase): aceF.
4. Enzyme N6-(dihydrolipoyl)lysine <=> Enzyme N6-(lipoyl)lysine. Enzyme N6-(dihydrolipoyl)lysine + NAD+ <=> Enzyme N6-(lipoyl)lysine + NADH + H+ (R07618, EC 1.8.1.4). Catalysed by dihydrolipoyl dehydrogenase: A9237_09940, A9237_11340.

[Reaction sequence 3 (genes listed for only part of it)]
1. alpha-D-Glucose => alpha-D-Glucose 6-phosphate. Reaction R01786 or R02189 or R09085. No gene is listed for this step.
2. alpha-D-Glucose 6-phosphate <=> D-Fructose 6-phosphate (R13199, EC 5.3.1.9). Catalysed by glucose-6-phosphate isomerase: A9237_10055.
3. D-Fructose 6-phosphate => D-Fructose 1,6-bisphosphate. ATP + D-Fructose 6-phosphate <=> ADP + D-Fructose 1,6-bisphosphate (R00756, EC 2.7.1.11). Catalysed by 6-phosphofructokinase 1: A9237_09405.
4. D-Fructose 1,6-bisphosphate <=> Glycerone phosphate + D-Glyceraldehyde 3-phosphate. Reaction R01068 (A9237_10850, A9237_25145), as in step 7 of reaction sequence 1.
5. Glycerone phosphate <=> D-Glyceraldehyde 3-phosphate. Reaction R01015 (A9237_07025), as in step 6 of reaction sequence 1.
6. D-Glyceraldehyde 3-phosphate <=> 3-Phospho-D-glyceroyl phosphate. Reaction R01061 (A9237_13315, A9237_19060), as in step 5 of reaction sequence 1.
7. 3-Phospho-D-glyceroyl phosphate <=> 3-Phospho-D-glycerate. Reaction R01512 (A9237_10845), as in step 4 of reaction sequence 1.
8. 3-Phospho-D-glycerate <=> 2-Phospho-D-glycerate. Reaction R01518 (A9237_25950, A9237_09520), as in step 3 of reaction sequence 1.
9. 2-Phospho-D-glycerate <=> Phosphoenolpyruvate. Reaction R00658 (A9237_11035, A9237_24750), as in step 2 of reaction sequence 1.
10. Phosphoenolpyruvate => Pyruvate. ATP + Pyruvate <=> ADP + Phosphoenolpyruvate (R00200, EC 2.7.1.40). Catalysed by pyruvate kinase: A9237_06455, A9237_13880.

[Further reactions]
alpha-D-Glucose <=> beta-D-Glucose (R01602, EC 5.1.3.3). Catalysed by aldose 1-epimerase: galM (A9237_11965).
alpha-D-Glucose 6-phosphate <=> beta-D-Glucose 6-phosphate (R02739, EC 5.1.3.15, 5.3.1.9). Catalysed by glucose-6-phosphate 1-epimerase: A9237_13310; glucose-6-phosphate isomerase: A9237_10055.
alpha-D-Glucose 6-phosphate <=> beta-D-Fructose 6-phosphate (R02740, EC 5.3.1.9). Catalysed by glucose-6-phosphate isomerase: A9237_10055.
Pyruvate <=> Phosphoenolpyruvate. ATP + Pyruvate + H2O <=> AMP + Phosphoenolpyruvate + Orthophosphate (R00199, EC 2.7.9.2). Catalysed by pyruvate, water dikinase: A9237_24010.
Acetate => Acetyl-CoA. ATP + Acetate + CoA <=> AMP + Diphosphate + Acetyl-CoA (R00235, EC 6.2.1.1). Catalysed by acetyl-CoA synthetase: A9237_09295.
Acetaldehyde <=> Acetate. Acetaldehyde + NADP+ + H2O <=> Acetate + NADPH + H+ (R00711, EC 1.2.1.-). Catalysed by aldehyde dehydrogenase: A9237_16270.
(S)-Lactate <=> Pyruvate. (S)-Lactate + NAD+ <=> Pyruvate + NADH + H+ (R00703, EC 1.1.1.27). Catalysed by L-lactate dehydrogenase: A9237_16770.
Ethanol <=> Acetaldehyde. Ethanol + NAD+ <=> Acetaldehyde + NADH + H+ (R00754, EC 1.1.1.1). Catalysed by S-(hydroxymethyl)glutathione dehydrogenase / alcohol dehydrogenase: A9237_26680; acetaldehyde dehydrogenase / alcohol dehydrogenase: A9237_13440; alcohol dehydrogenase: A9237_19425.
D-Glucose 1-phosphate <=> alpha-D-Glucose 6-phosphate (R00959, EC 5.4.2.2). Catalysed by phosphoglucomutase: A9237_04100.
D-Glucose => alpha-D-Glucose 6-phosphate. Protein N(pi)-phospho-L-histidine + D-Glucose <=> Protein histidine + alpha-D-Glucose 6-phosphate (R02738, EC 2.7.1.199). Catalysed by sugar PTS system EIIA component: A9237_04370; glucose PTS system EIICB or EIICBA component: A9237_11975, A9237_13855; maltose/glucose PTS system EIICB component: A9237_24440.
Salicin => Salicin 6-phosphate. Protein N(pi)-phospho-L-histidine + Salicin <=> Protein histidine + Salicin 6-phosphate (R04394, EC 2.7.1.-). Catalysed by beta-glucoside (arbutin/salicin/cellobiose) PTS system EIICB component: A9237_02875; sugar PTS system EIIA component: A9237_04370.
Salicin 6-phosphate => beta-D-Glucose 6-phosphate. Salicin 6-phosphate + H2O <=> Salicyl alcohol + beta-D-Glucose 6-phosphate (R05134, EC 3.2.1.86). Catalysed by 6-phospho-beta-glucosidase: A9237_10580, A9237_25775; 6-phospho-beta-glucosidase: A9237_02870, A9237_16955.
Arbutin => Arbutin 6-phosphate. Protein N(pi)-phospho-L-histidine + Arbutin <=> Protein histidine + Arbutin 6-phosphate (R05132, EC 2.7.1.-). Catalysed by beta-glucoside (arbutin/salicin/cellobiose) PTS system EIICB component: A9237_02875; sugar PTS system EIIA component: A9237_04370.
Arbutin 6-phosphate => beta-D-Glucose 6-phosphate. Arbutin 6-phosphate + H2O <=> Hydroquinone + beta-D-Glucose 6-phosphate (R05133, EC 3.2.1.86). Catalysed by 6-phospho-beta-glucosidase: A9237_10580, A9237_25775; 6-phospho-beta-glucosidase: A9237_02870, A9237_16955.

Name of this pathway: Glycolysis / Gluconeogenesis - Vibrio owensii
KEGG pathway vow00010
Class: Metabolism > Carbohydrate metabolism

[Modules complete in this genome]
Glycolysis, core module involving three-carbon compounds (M00002)
Gluconeogenesis, oxaloacetate => fructose-6P (M00003)
Pyruvate oxidation, pyruvate => acetyl-CoA (M00307)
